1,4-dihydroxy-2-naphthoate biosynthesis in Corynebacterium endometrii

Class: Quinol/quinone metabolism. Proteins placed by automatic annotation (unreviewed entries).

Sub-pathway: 1,4-dihydroxy-2-naphthoate from chorismate
Step 2 of 7: 2-succinyl-5-enolpyruvyl-6-hydroxy-3-cyclohexene-1-carboxylic-acid synthase (EC 2.2.1.9). Genes: menD (CENDO_01715, A0A4P7QDM5)
  isochorismate + 2-oxoglutarate + H(+) = 5-enolpyruvoyl-6-hydroxy-2-succinyl-cyclohex-3-ene-1-carboxylate + CO2 [RHEA:25593]
Step 4 of 7: o-succinylbenzoate synthase (EC 4.2.1.113). Genes: ykfB (CENDO_01700, A0A4P7QDG2)
  (1R,6R)-6-hydroxy-2-succinyl-cyclohexa-2,4-diene-1-carboxylate = 2-succinylbenzoate + H2O [RHEA:10196]
Step 6 of 7: 1,4-dihydroxy-2-naphthoyl-CoA synthase (EC 4.1.3.36). Genes: menB (CENDO_01690, A0A4P7QE91)
  2-succinylbenzoyl-CoA + H(+) = 1,4-dihydroxy-2-naphthoyl-CoA + H2O [RHEA:26562]
